# RNA processing > mRNA silencing

Organism: Tarenaya hassleriana
Source: MapMan bin assignment (PLAZA 5.0)

RNA processing > mRNA silencing > transacting siRNA pathway (9):
THA.LOC104799069 THA.LOC104799631 THA.LOC104807524 THA.LOC104807527 THA.LOC104808746 THA.LOC104811019 THA.LOC104812446 THA.LOC104813580 THA.LOC104823780

RNA processing > mRNA silencing > miRNA pathway (25):
THA.LOC104798779, THA.LOC104801110, THA.LOC104801503, THA.LOC104802001, THA.LOC104805122, THA.LOC104805170, THA.LOC104805918, THA.LOC104807350, THA.LOC104809826, THA.LOC104810046, THA.LOC104810560, THA.LOC104816793, THA.LOC104816965, THA.LOC104817934, THA.LOC104819385, THA.LOC104819588, THA.LOC104820330, THA.LOC104821698, THA.LOC104823474, THA.LOC104825908, THA.LOC104826477, THA.LOC104826938, THA.LOC104827394, THA.LOC104827494, THA.LOC104827620

RNA processing > mRNA silencing > miRNA/siRNA methyltransferase (HEN1) (1):
- THA.LOC104812246

Identifier: 16.9
Parent bin: RNA processing
Child terms with annotated genes: RNA processing > mRNA silencing > transacting siRNA pathway (9); RNA processing > mRNA silencing > miRNA pathway (25); RNA processing > mRNA silencing > miRNA/siRNA methyltransferase (HEN1) (1)
